Glycine biosynthesis in Halorhodospira halochloris

Class: Amino-acid biosynthesis. Proteins placed by automatic annotation (unreviewed entries).

Sub-pathway: glycine from L-serine
Step 1 of 1: glycine hydroxymethyltransferase (EC 2.1.2.1). Genes: glyA (HH1059_22670, A0A0X8XAK3)
  (6R)-5,10-methylene-5,6,7,8-tetrahydrofolate + glycine + H2O = (6S)-5,6,7,8-tetrahydrofolate + L-serine [RHEA:15481]
